One subsystem of EMBL GEMs Streptomyces oceani SCSIO 02100, a genome-scale metabolic model of Streptomyces oceani SCSIO 02100: 3 reactions and 3 genes.
The model file names no subsystems; reactions are grouped by the subsystem or pathway that their identifiers have in BiGG, VMH, KEGG or MetaCyc, so a group may be only a fragment of its pathway.

1. Adenylate kinase (Inorganic triphosphate), EC 2.7.4.3
   AMP + Inorganic triphosphate <-> ADP + Diphosphate  (cytosol)
   Genes: WP_070196545.1

2. CTP synthase  NH3, EC 6.3.4.2
   ATP + Ammonium + UTP -> ADP + CTP + 2 H+ + Phosphate  (cytosol)
   Genes: WP_070196808.1

3. 5-Methylcytosine aminohydrolase, EC 3.5.4.1
   H+ + H2O + 5-Methylcytosine <-> Ammonium + Thymine  (cytosol)
   Genes: WP_079166878.1

Genes: WP_070196545.1, WP_070196808.1, WP_079166878.1

Subsystem: Nucleotide Metabolism